Pyridoxine 5'-phosphate biosynthesis in Maridesulfovibrio hydrothermalis AM13 = DSM 14728

Class: Cofactor biosynthesis. Proteins placed by automatic annotation (unreviewed entries).

Sub-pathway: pyridoxine 5'-phosphate from D-erythrose 4-phosphate
Step 5 of 5: pyridoxine 5'-phosphate synthase (EC 2.6.99.2). Genes: pdxJ (DESAM_22264, L0RG48)
  3-amino-2-oxopropyl phosphate + 1-deoxy-D-xylulose 5-phosphate = pyridoxine 5'-phosphate + phosphate + 2 H2O + H(+) [RHEA:15265]
